One subsystem of Path2Models BMID000000141488, a genome-scale metabolic model of Brucella ovis (strain ATCC 25840 / 63/290 / NCTC 10512): 1 reaction and 4 genes.
The model assigns no subsystems; reactions are grouped by the KEGG pathway of their KEGG reaction, so a group may be only a fragment of its pathway. Arrows are two-way because the pipeline did not curate directions.

1. Acetyl-CoA:carbon-dioxide ligase (ADP-forming), EC 6.4.1.2
   H(+) + malonyl-CoA(5-) + ADP + phosphate ⇌ acetyl-CoA(4-) + ATP + bicarbonate  (intracellular)
   Genes: accC [BOV_0902] or accB [BOV_0903] or BOV_RS09595 [BOV_1954] or accD [BOV_2023]

Subsystem: Aflatoxin biosynthesis